# Solyc05g009450.1 targets

Organism: Solanum lycopersicum
Source: PlantRegMap
Method: promoter motif matches that lie in conserved elements or pass the FunTFBS conservation filter

Targets with a functional binding site (FunTFBS) (592):
ABCI5 ACI39 AFRR AGO2A APX6 ats1 CDKC CrtR-b2 CTR1 DNAJ DNApolalpha Dof22 ERF-F7 exp12 FKBP62c fw2.2 GAL83 GID2 GSH1 Hsp90-1 IMPCHase MBF1 MBF1a MED6 MET1
mpka1;1 OFP19 orf206 PURA Solyc00g009040.2 Solyc00g009090.2 Solyc00g009790.1 Solyc00g024690.1 Solyc00g025520.1 Solyc00g025530.1 Solyc00g026880.1 Solyc00g026890.1 Solyc00g028120.1 Solyc00g071590.1 Solyc00g075440.1 Solyc00g096460.1 Solyc00g097960.1 Solyc00g126420.1 Solyc00g126430.1 Solyc00g129670.1 Solyc00g139760.1 Solyc00g171710.1 Solyc00g207960.1 Solyc00g286030.1 Solyc01g005250.2
Solyc01g005860.2 Solyc01g006200.2 Solyc01g006710.2 Solyc01g006790.2 Solyc01g007760.2 Solyc01g007890.1 Solyc01g008150.1 Solyc01g008190.2 Solyc01g008260.2 Solyc01g009100.2 Solyc01g009520.2 Solyc01g010440.2 Solyc01g010950.2 Solyc01g014280.2 Solyc01g014290.1 Solyc01g015000.2 Solyc01g016390.2 Solyc01g020120.1 Solyc01g028860.2 Solyc01g056400.1 Solyc01g057600.2 Solyc01g059820.1 Solyc01g066610.2 Solyc01g066940.2 Solyc01g068330.2
Solyc01g068480.2 Solyc01g073920.2 Solyc01g079640.2 Solyc01g080470.2 Solyc01g080840.2 Solyc01g086980.2 Solyc01g087750.2 Solyc01g088440.2 Solyc01g088450.2 Solyc01g088630.1 Solyc01g089870.2 Solyc01g091000.2 Solyc01g091420.1 Solyc01g091510.2 Solyc01g094020.2 Solyc01g094700.2 Solyc01g096830.2 Solyc01g096870.2 Solyc01g097900.1 Solyc01g098750.2 Solyc01g100360.2 Solyc01g102460.2 Solyc01g102810.2 Solyc01g103130.1 Solyc01g104900.2
Solyc01g105060.2 Solyc01g105700.2 Solyc01g106020.2 Solyc01g107750.2 Solyc01g110220.1 Solyc01g110990.2 Solyc01g111270.2 Solyc01g111590.2 Solyc01g111780.2 Solyc01g112370.2 Solyc02g005190.1 Solyc02g005210.2 Solyc02g014130.1 Solyc02g021670.1 Solyc02g032740.1 Solyc02g032760.1 Solyc02g061670.1 Solyc02g062400.2 Solyc02g062720.2 Solyc02g062910.1 Solyc02g063240.2 Solyc02g067620.1 Solyc02g068500.2 Solyc02g069120.2 Solyc02g069170.1
Solyc02g069790.2 Solyc02g069980.2 Solyc02g071930.1 Solyc02g076730.2 Solyc02g076740.1 Solyc02g077730.2 Solyc02g077780.2 Solyc02g077830.1 Solyc02g077890.2 Solyc02g078060.1 Solyc02g078620.1 Solyc02g079380.1 Solyc02g079390.2 Solyc02g080950.1 Solyc02g082180.2 Solyc02g083230.2 Solyc02g083340.2 Solyc02g083430.1 Solyc02g083840.1 Solyc02g083850.2 Solyc02g084080.1 Solyc02g084680.2 Solyc02g085150.2 Solyc02g085320.1 Solyc02g085540.1
Solyc02g085840.2 Solyc02g086310.1 Solyc02g086440.2 Solyc02g090180.2 Solyc02g090760.2 Solyc02g091390.2 Solyc02g091550.1 Solyc02g091670.1 Solyc02g091880.2 Solyc02g092500.1 Solyc02g093060.2 Solyc02g093830.2 Solyc02g094180.2 Solyc03g007070.2 Solyc03g007310.2 Solyc03g007920.2 Solyc03g019700.1 Solyc03g031950.1 Solyc03g032000.2 Solyc03g032060.1 Solyc03g046350.2 Solyc03g063300.1 Solyc03g078290.2 Solyc03g081220.1 Solyc03g083640.1
Solyc03g093340.2 Solyc03g093970.2 Solyc03g095780.1 Solyc03g096600.1 Solyc03g096830.2 Solyc03g098200.2 Solyc03g111320.1 Solyc03g113460.1 Solyc03g114010.1 Solyc03g114040.2 Solyc03g114920.1 Solyc03g115360.2 Solyc03g115680.2 Solyc03g115740.1 Solyc03g116990.1 Solyc03g117030.1 Solyc03g117100.2 Solyc03g117680.2 Solyc03g119420.2 Solyc03g119520.2 Solyc03g119570.1 Solyc03g120170.1 Solyc03g121020.2 Solyc03g121380.2 Solyc03g121890.1
Solyc03g124050.2 Solyc04g007740.1 Solyc04g007830.2 Solyc04g008580.2 Solyc04g008600.2 Solyc04g008680.2 Solyc04g008790.1 Solyc04g009380.1 Solyc04g014230.1 Solyc04g014250.2 Solyc04g015140.1 Solyc04g016160.2 Solyc04g017590.1 Solyc04g026290.1 Solyc04g039620.2 Solyc04g049360.2 Solyc04g050760.2 Solyc04g050780.1 Solyc04g050990.2 Solyc04g052920.1 Solyc04g054960.1 Solyc04g058130.2 Solyc04g071090.2 Solyc04g071100.1 Solyc04g071130.1
Solyc04g071920.1 Solyc04g074140.2 Solyc04g074710.2 Solyc04g076100.2 Solyc04g076290.2 Solyc04g076920.2 Solyc04g077300.2 Solyc04g077530.1 Solyc04g078140.2 Solyc04g078420.1 Solyc04g078640.1 Solyc04g079110.1 Solyc04g079310.2 Solyc04g080130.2 Solyc04g080390.2 Solyc04g080870.1 Solyc04g080970.2 Solyc04g081080.1 Solyc04g081140.1 Solyc04g081440.2 Solyc04g081890.1 Solyc04g082000.2 Solyc05g005800.2 Solyc05g006080.1 Solyc05g006550.2
Solyc05g006630.2 Solyc05g007150.2 Solyc05g007250.2 Solyc05g007560.2 Solyc05g008410.1 Solyc05g009350.2 Solyc05g009850.2 Solyc05g009910.2 Solyc05g010250.1 Solyc05g010790.1 Solyc05g013020.1 Solyc05g013480.2 Solyc05g014760.2 Solyc05g015730.1 Solyc05g018330.1 Solyc05g018340.2 Solyc05g023680.2 Solyc05g023820.2 Solyc05g026510.2 Solyc05g041220.1 Solyc05g041730.1 Solyc05g044480.2 Solyc05g044620.1 Solyc05g051340.1 Solyc05g051840.1
Solyc05g052850.2 Solyc05g055140.1 Solyc05g055460.1 Solyc05g055920.2 Solyc05g056150.2 Solyc05g056460.2 Solyc06g005390.1 Solyc06g007430.1 Solyc06g010030.2 Solyc06g010140.1 Solyc06g016760.1 Solyc06g030630.1 Solyc06g034100.2 Solyc06g036330.1 Solyc06g036600.1 Solyc06g053400.2 Solyc06g062410.1 Solyc06g065510.2 Solyc06g065600.1 Solyc06g066070.1 Solyc06g068320.2 Solyc06g068350.1 Solyc06g068450.1 Solyc06g069520.2 Solyc06g072310.2
Solyc06g072610.2 Solyc06g073300.1 Solyc06g073980.2 Solyc06g074160.1 Solyc06g074570.1 Solyc06g075300.1 Solyc06g076040.2 Solyc06g076450.2 Solyc06g076710.1 Solyc06g076960.1 Solyc06g082220.2 Solyc06g082480.2 Solyc06g082870.2 Solyc06g083120.1 Solyc06g083310.2 Solyc06g083430.1 Solyc06g083920.2 Solyc07g005080.1 Solyc07g005440.1 Solyc07g006070.1 Solyc07g006100.2 Solyc07g006810.2 Solyc07g007040.2 Solyc07g007110.2 Solyc07g007210.2
Solyc07g007830.2 Solyc07g008190.2 Solyc07g017400.2 Solyc07g017990.2 Solyc07g018080.1 Solyc07g041070.2 Solyc07g042970.2 Solyc07g047980.1 Solyc07g053580.1 Solyc07g054560.1 Solyc07g054730.1 Solyc07g063140.1 Solyc07g063280.1 Solyc07g065470.2 Solyc07g066190.1 Solyc08g005430.2 Solyc08g005930.1 Solyc08g006290.1 Solyc08g006940.2 Solyc08g007020.1 Solyc08g007910.2 Solyc08g008440.1 Solyc08g015700.1 Solyc08g015710.1 Solyc08g015750.1
Solyc08g016170.2 Solyc08g044390.1 Solyc08g044530.1 Solyc08g045770.1 Solyc08g060940.1 Solyc08g061270.1 Solyc08g066620.2 Solyc08g067100.2 Solyc08g067420.2 Solyc08g067430.2 Solyc08g067540.1 Solyc08g068880.1 Solyc08g074240.2 Solyc08g074330.1 Solyc08g074380.1 Solyc08g074550.2 Solyc08g075650.2 Solyc08g075660.1 Solyc08g075930.2 Solyc08g076730.2 Solyc08g076860.2 Solyc08g077450.2 Solyc08g077800.2 Solyc08g077990.2 Solyc08g078220.2
Solyc08g078320.2 Solyc08g078990.1 Solyc08g081560.1 Solyc08g081600.1 Solyc08g081630.1 Solyc08g082200.2 Solyc08g082350.2 Solyc08g082640.2 Solyc08g082650.2 Solyc08g082670.2 Solyc08g083380.2 Solyc09g005700.2 Solyc09g005710.1 Solyc09g007200.2 Solyc09g007250.2 Solyc09g007540.2 Solyc09g008820.2 Solyc09g009270.1 Solyc09g009680.2 Solyc09g009760.1 Solyc09g009840.1 Solyc09g009990.2 Solyc09g010450.1 Solyc09g010690.2 Solyc09g011250.2
Solyc09g014160.1 Solyc09g015120.2 Solyc09g018910.1 Solyc09g020130.2 Solyc09g037160.1 Solyc09g048980.2 Solyc09g055470.1 Solyc09g059730.1 Solyc09g060090.2 Solyc09g061430.2 Solyc09g065160.2 Solyc09g074070.1 Solyc09g075220.1 Solyc09g082960.1 Solyc09g083100.1 Solyc09g083320.1 Solyc09g089740.2 Solyc09g089910.1 Solyc09g089980.1 Solyc09g090340.1 Solyc09g090760.2 Solyc09g092070.2 Solyc09g092360.2 Solyc09g097790.1 Solyc10g005650.2
Solyc10g005930.1 Solyc10g008370.2 Solyc10g011670.2 Solyc10g011880.1 Solyc10g017610.1 Solyc10g033570.1 Solyc10g039250.1 Solyc10g046810.1 Solyc10g047120.1 Solyc10g047950.1 Solyc10g050890.1 Solyc10g051090.1 Solyc10g051340.1 Solyc10g054500.1 Solyc10g054600.1 Solyc10g054890.1 Solyc10g061930.1 Solyc10g074520.1 Solyc10g076360.1 Solyc10g078470.1 Solyc10g078540.1 Solyc10g078660.1 Solyc10g078930.1 Solyc10g079270.1 Solyc10g079500.1
Solyc10g079510.1 Solyc10g080120.1 Solyc10g080320.1 Solyc10g081250.1 Solyc10g081350.1 Solyc10g081900.1 Solyc10g081960.1 Solyc10g083260.1 Solyc10g083710.1 Solyc10g083730.1 Solyc10g083760.1 Solyc10g083830.1 Solyc10g083880.1 Solyc10g084100.1 Solyc10g084190.1 Solyc10g084700.1 Solyc10g085020.1 Solyc10g085070.1 Solyc10g085410.1 Solyc10g085790.1 Solyc11g005380.1 Solyc11g005490.1 Solyc11g005580.1 Solyc11g005680.1 Solyc11g005950.1
Solyc11g006080.1 Solyc11g006190.1 Solyc11g006300.1 Solyc11g006390.1 Solyc11g006560.1 Solyc11g006680.1 Solyc11g008070.1 Solyc11g008360.1 Solyc11g008380.1 Solyc11g008780.1 Solyc11g008940.1 Solyc11g010360.1 Solyc11g010840.1 Solyc11g011410.1 Solyc11g011880.1 Solyc11g011970.1 Solyc11g012130.1 Solyc11g012280.1 Solyc11g012330.1 Solyc11g012390.1 Solyc11g012720.1 Solyc11g013190.1 Solyc11g017420.1 Solyc11g018560.1 Solyc11g019960.1
Solyc11g027700.1 Solyc11g030410.1 Solyc11g030420.1 Solyc11g030640.1 Solyc11g032110.1 Solyc11g039970.1 Solyc11g040030.1 Solyc11g040110.1 Solyc11g042990.1 Solyc11g043180.1 Solyc11g051160.1 Solyc11g056460.1 Solyc11g056650.1 Solyc11g065160.1 Solyc11g065370.1 Solyc11g065490.1 Solyc11g065630.1 Solyc11g065750.1 Solyc11g065830.1 Solyc11g066020.1 Solyc11g066620.1 Solyc11g066650.1 Solyc11g067090.1 Solyc11g068680.1 Solyc11g069170.1
Solyc11g069400.1 Solyc11g071370.1 Solyc11g071750.1 Solyc11g071910.1 Solyc11g071920.1 Solyc11g071990.1 Solyc11g072230.1 Solyc11g073080.1 Solyc11g073150.1 Solyc12g005260.1 Solyc12g005860.1 Solyc12g007070.1 Solyc12g007110.1 Solyc12g008590.1 Solyc12g008990.1 Solyc12g009140.1 Solyc12g009210.1 Solyc12g010180.1 Solyc12g010430.1 Solyc12g010760.1 Solyc12g010840.1 Solyc12g010890.1 Solyc12g011460.1 Solyc12g011470.1 Solyc12g013480.1
Solyc12g014120.1 Solyc12g014190.1 Solyc12g014210.1 Solyc12g014280.1 Solyc12g014550.1 Solyc12g017260.1 Solyc12g037980.1 Solyc12g038700.1 Solyc12g038710.1 Solyc12g038860.1 Solyc12g038870.1 Solyc12g041950.1 Solyc12g042440.1 Solyc12g043020.1 Solyc12g044640.1 Solyc12g044850.1 Solyc12g049220.1 Solyc12g049330.1 Solyc12g055790.1 Solyc12g056170.1 Solyc12g056970.1 Solyc12g062320.1 Solyc12g077490.1 Solyc12g077540.1 Solyc12g088020.1
Solyc12g088450.1 Solyc12g088500.1 Solyc12g088630.1 Solyc12g088720.1 Solyc12g088900.1 Solyc12g094590.1 Solyc12g096520.1 Solyc12g098760.1 Solyc12g098770.1 Solyc12g098790.1 Solyc12g098850.1 Solyc12g100200.1 Solyc12g100210.1 sps ST4.1 SWI3D VPE4

Targets with a motif in a conserved element (728):
Solyc02g065470.1 Solyc12g014030.1 Solyc06g084290.2 RPS25 GRAS10 Solyc02g067860.2 Solyc05g054730.2 Solyc03g006310.2 Solyc05g053250.2 Solyc04g050360.1 Solyc03g034270.2 Solyc08g013820.2 Solyc11g008290.1 Solyc05g051970.2 Solyc11g073190.1 Solyc03g025820.1 Solyc03g122030.1 Solyc02g089780.2 Solyc11g010560.1 Solyc06g007620.2 Solyc06g031680.2 Solyc11g013760.1 Solyc03g111210.2 Solyc00g069880.2 Solyc00g118690.1
Solyc02g085490.1 Solyc12g096470.1 Solyc05g053440.2 Solyc02g092990.1 Solyc12g027750.1 Solyc03g118800.2 Solyc03g121960.2 Solyc04g079420.2 Solyc05g006690.2 Solyc01g081420.1 Solyc06g074040.1 Solyc08g007370.2 Solyc02g069160.2 Solyc09g075280.1 Solyc09g009440.1 Solyc01g007710.2 Solyc03g120140.2 Solyc11g066460.1 Solyc07g065200.2 Solyc01g096290.2 CHRD Solyc02g082170.1 Solyc06g036700.1 Solyc07g065540.1 TCP16
Solyc00g014850.1 Solyc11g013070.1 Solyc12g038920.1 Solyc04g026220.2 Solyc11g042640.1 Solyc12g094490.1 Solyc06g060260.2 Solyc04g077430.2 Solyc12g087790.1 Solyc11g068870.1 Solyc02g088660.2 Solyc12g008780.1 Solyc11g066850.1 Solyc06g081980.1 Solyc12g042750.1 Solyc06g076870.2 Solyc11g007710.1 Solyc05g052420.1 Solyc10g049260.1 Solyc10g055700.1 Solyc07g019500.2 Solyc06g005680.2 Solyc06g072070.1 Solyc12g035810.1 Solyc12g006480.1
Solyc02g090870.1 MKK2 Solyc10g081780.1 Solyc01g010210.1 Solyc04g050370.1 Solyc10g076300.1 Solyc04g056350.1 Solyc10g081680.1 Solyc12g038530.1 Solyc10g047200.1 Solyc07g045170.2 Solyc11g067280.1 Solyc07g065760.1 Solyc10g054560.1 Solyc11g068890.1 Solyc02g085310.2 Solyc10g055340.1 Solyc01g106790.2 Solyc05g041350.1 BOP1 abz1 Solyc11g051190.1 Solyc00g014830.2 Solyc06g061050.2 DHS
Solyc12g096590.1 Solyc11g071930.1 Solyc11g068900.1 Solyc09g059710.1 Solyc03g097350.2 Solyc03g117720.2 Solyc11g010190.1 Solyc12g087950.1 Solyc09g011240.2 Solyc02g070690.1 Solyc10g038000.1 Solyc10g083230.1 Solyc02g062360.2 Solyc10g080110.1 Solyc02g065080.2 Solyc06g073850.1 Solyc10g084970.1 OFP15 Solyc02g078550.2 Solyc00g112810.1 Solyc09g090380.1 Solyc12g096600.1 Solyc12g096010.1 Solyc04g074280.1 Solyc01g103640.2
Solyc12g009160.1 Solyc12g009380.1 Solyc00g125980.1 Solyc02g086500.2 Solyc10g050850.1 Solyc07g054470.1 AMT1-2 Solyc09g092240.2 Solyc10g048130.1 Solyc06g066610.2 Solyc06g075800.1 Solyc03g121320.2 Solyc07g006820.2 Solyc01g058380.1 Solyc12g098520.1 Solyc06g076700.1 Solyc02g065490.2 Solyc11g030900.1 Solyc10g076870.1 Solyc08g076190.2 Solyc04g078490.1 Solyc06g053580.2 Solyc03g096770.1 Solyc09g075030.2 Solyc01g096690.1
Solyc04g016010.2 Solyc05g008560.1 Solyc03g121620.1 Solyc10g079370.1 Solyc02g081530.1 Solyc03g118320.1 Solyc08g061590.2 Solyc06g083200.1 Solyc04g072020.2 Solyc04g079570.1 Solyc01g108420.2 Solyc06g054290.1 Solyc06g084510.2 Solyc02g085810.2 Solyc12g038200.1 Solyc01g087040.2 Solyc01g094040.2 Solyc05g015500.2 Solyc12g037970.1 Solyc06g067880.2 Solyc02g055440.2 Solyc08g076610.2 ABCF6 Solyc11g021130.1 Solyc07g045240.2
Solyc06g072830.2 Solyc02g083900.2 CHRDi Solyc01g096210.2 Solyc11g065220.1 Solyc05g045760.1 Solyc09g014720.1 Solyc05g006120.2 Solyc09g018960.2 Solyc05g045810.1 Solyc10g045400.1 Solyc05g045820.1 Solyc05g051420.1 Solyc08g079590.1 Solyc02g083960.2 Solyc04g010120.2 Solyc01g108920.2 Solyc05g047390.1 Solyc11g066100.1 Solyc04g077670.2 Solyc12g005500.1 Solyc01g010570.2 Solyc06g062630.2 Solyc11g012440.1 Solyc10g083990.1
Solyc02g079270.2 Solyc02g088770.2 Solyc08g082730.2 Solyc06g082840.2 Solyc03g043880.2 Solyc12g009500.1 Solyc01g090680.2 Solyc01g108620.2 Solyc06g082990.2 Solyc11g070030.1 Solyc01g010930.2 Solyc03g120080.2 Solyc01g111160.2 Solyc09g015140.2 Solyc01g088000.2 Solyc10g054570.1 Solyc05g054580.2 Solyc11g032230.1 Solyc04g064750.1 Solyc11g005660.1 Solyc01g101000.2 Solyc06g010060.1 Solyc02g078030.1 Solyc10g085970.1 Solyc10g055570.1
Solyc08g079700.1 Solyc03g058390.1 Solyc12g014540.1 Solyc01g008020.2 Solyc03g063880.2 Solyc09g011860.2 Solyc11g010950.1 SAP10 Solyc01g079680.2 Solyc09g007600.1 Solyc06g072250.2 VPE5 Solyc08g082270.2 Solyc12g013550.1 Solyc11g007720.1 Solyc06g036780.2 Solyc10g047210.1 Solyc11g021140.1 Solyc04g071040.2 Solyc09g059460.2 Solyc04g072510.2 Solyc08g065940.2 Solyc01g091930.2 Solyc07g052310.1 Solyc07g008530.1
Solyc04g083000.1 RPA32b Solyc00g019730.1 Solyc10g081230.1 csn5 Solyc09g089920.1 Solyc10g006140.2 Solyc06g054310.1 Solyc02g093980.2 Solyc00g007080.2 Solyc03g113190.1 Solyc02g079360.1 Solyc08g028780.1 Solyc01g081230.2 Solyc12g099280.1 Solyc07g064520.2 Solyc09g092250.2 Solyc00g020000.1 Solyc02g082310.1 Solyc11g066560.1 Solyc04g054170.2 Solyc09g091230.2 Solyc04g079410.2 Solyc08g007170.1 Solyc11g008000.1
Solyc02g090570.2 Solyc10g086340.1 Solyc03g093990.2 Solyc03g062950.1 Solyc11g007080.1 Solyc09g008140.2 CycA1 Solyc06g071010.2 Solyc06g060270.2 Solyc08g062140.1 Solyc08g080460.1 Solyc05g007590.2 PT4 Solyc10g055390.1 Solyc11g007640.1 Solyc05g052840.1 Solyc03g119950.1 Solyc04g054830.2 Solyc01g103490.2 Solyc00g217960.1 Solyc02g087720.1 Solyc01g007610.2 Solyc11g030390.1 Solyc07g051880.1 Solyc04g079440.2
Solyc05g051000.2 Solyc03g007740.2 Solyc09g009230.1 Solyc03g119810.1 Solyc06g068920.2 Solyc02g094210.1 Solyc07g065670.1 Solyc11g051230.1 Solyc12g096210.1 Solyc06g053420.2 Solyc06g075310.2 Solyc06g076900.2 ht1 ArcA1 Solyc03g114790.2 Solyc01g081070.2 Solyc01g080670.2 Solyc01g007680.1 Solyc06g084470.2 Solyc03g123660.2 Solyc09g090480.2 Solyc06g043270.1 Solyc05g013360.2 Solyc08g013810.1 Solyc11g010650.2
Solyc12g044800.1 Solyc07g051920.1 Solyc10g079190.1 Solyc01g073740.2 Solyc08g080530.1 Solyc01g095280.2 Solyc08g023500.2 Solyc12g042580.1 Solyc06g082370.2 Solyc08g077270.2 Solyc00g052530.2 Solyc08g013790.1 Solyc01g099750.2 Solyc02g062590.2 Solyc04g056320.1 Solyc12g010900.1 Solyc01g006780.2 Solyc11g063620.1 Solyc07g015970.1 Solyc00g049210.1 Solyc11g056480.1 Solyc07g064340.2 Solyc04g017710.2 Solyc07g047950.1 Solyc10g081790.1
ACI13 Solyc11g071540.1 Solyc01g097730.2 Solyc12g042900.1 BAM1 Solyc11g005280.1 Solyc02g092740.1 Solyc06g050950.2 Solyc05g014410.1 Solyc02g091500.1 Solyc02g093910.2 Solyc10g076660.1 Solyc07g019510.2 Solyc05g045900.1 Solyc03g113240.2 Solyc09g015130.2 Solyc07g063900.2 Solyc10g080440.1 KN1 Solyc06g084480.2 Solyc02g085210.1 Solyc11g068460.1 Solyc11g038340.1 CAB12 Solyc08g006520.1
Solyc10g084800.1 Solyc11g069940.1 Solyc09g008860.2 Solyc07g064230.2 Solyc10g079100.1 Solyc12g099710.1 Solyc10g045170.1 Solyc05g026380.1 Solyc03g111020.2 Solyc05g013700.2 Solyc01g108840.2 Solyc06g052080.2 Solyc04g080380.2 Solyc01g017500.1 Solyc08g076080.2 Solyc02g088350.2 Solyc10g080070.1 Solyc12g017830.1 Solyc09g091420.2 Solyc01g109840.2 Solyc03g113230.1 Solyc11g072650.1 Solyc12g035650.1 ARF2B Solyc01g088700.2
Solyc05g005690.1 Solyc00g245200.1 Solyc11g016970.1 Solyc12g038990.1 Solyc09g057810.1 Solyc07g008270.2 Solyc12g013810.1 Solyc12g096500.1 Solyc08g007030.2 Solyc04g074550.2 Solyc12g009030.1 Solyc11g056530.1 Solyc04g077940.2 Solyc10g084550.1 Solyc10g079840.1 Solyc07g055170.1 Solyc11g006480.1 Solyc02g085860.2 Solyc02g078230.1 Solyc10g049890.1 Solyc03g112820.2 Solyc12g096780.1 Solyc04g080450.1 Solyc05g052170.2 Solyc08g006160.2
Solyc12g056760.1 Solyc12g006190.1 Solyc01g096650.2 Solyc11g073280.1 Solyc11g021150.1 Solyc10g007150.2 Solyc08g081110.2 Solyc05g008420.2 Solyc10g049850.1 Solyc10g074650.1 Solyc09g064840.2 Solyc09g006000.2 Solyc07g045150.2 Solyc05g007440.2 Solyc12g098400.1 Solyc11g071950.1 Solyc01g107870.2 Solyc07g006790.2 Solyc10g085190.1 Solyc11g072270.1 Solyc04g014410.2 Solyc03g116660.2 Solyc04g072230.2 Solyc01g059920.2 Solyc01g088820.2
Solyc03g113750.1 ZEP Solyc04g055050.1 Solyc09g007650.1 Solyc08g082590.2 Solyc01g104490.2 Solyc01g107410.2 Solyc10g084510.1 Solyc02g087260.1 Solyc09g063030.2 Solyc07g054810.1 Solyc10g054040.1 Solyc03g115940.2 Solyc01g057520.2 ERF7 Solyc10g045180.1 Solyc03g118020.2 Solyc11g066730.1 Solyc07g066570.2 Solyc01g107460.2 Solyc07g065170.2 Solyc06g054220.2 Solyc05g015420.2 Solyc06g062990.1 Solyc06g063160.1
Solyc06g066110.1 Solyc09g007470.1 Solyc02g085850.1 Solyc01g107580.2 Solyc02g093240.1 Solyc12g007130.1 Solyc01g007190.2 Solyc09g050110.1 Solyc01g016410.2 Solyc05g007600.1 Solyc07g062780.2 Solyc09g050100.1 Solyc02g081280.1 Solyc12g094510.1 Solyc12g099410.1 Solyc00g047700.2 Solyc01g007620.2 Solyc12g013510.1 Solyc11g013530.1 Solyc07g063890.2 Solyc05g008670.2 Solyc03g113630.2 Solyc09g007230.2 Solyc06g036430.2 Solyc07g063830.2
Solyc06g048950.2 Solyc01g066560.2 Solyc04g008860.2 Solyc01g087890.2 Solyc03g093860.1 Solyc06g076110.1 Solyc09g018830.2 Solyc08g081880.1 Solyc11g007670.1 Solyc05g052560.1 Solyc10g085050.1 Solyc04g014340.1 Solyc11g010180.1 Solyc02g072530.1 Solyc11g068830.1 Solyc01g058590.1 Solyc08g007990.2 Solyc02g014470.2 Solyc10g079890.1 Solyc04g077950.2 Solyc06g068100.1 Solyc07g041750.2 Solyc08g083080.2 Solyc04g080150.1 Solyc05g012130.2
Solyc11g030800.1 Solyc11g012420.1 Solyc11g071240.1 Solyc06g051540.2 Solyc11g064800.1 Solyc08g075910.1 Solyc11g062040.1 Solyc06g074050.1 Solyc09g082770.2 Solyc01g007770.2 Solyc10g055610.1 Solyc05g011820.1 Solyc08g067980.1 Solyc02g092330.2 Solyc03g044430.2 Solyc04g071670.1 Solyc11g073270.1 Solyc11g011860.1 Solyc11g071660.1 Solyc10g076720.1 Solyc11g070050.1 Solyc11g044630.1 Solyc11g022390.1 Solyc09g007990.2 Solyc12g099560.1
Solyc03g118910.1 Solyc04g005270.1 Solyc04g008450.2 Solyc09g008470.2 Solyc08g007770.2 MAPKKKe Solyc03g063260.2 Solyc12g099500.1 GGPS Solyc10g006300.2 Solyc07g066560.1 Solyc09g074420.2 Solyc04g007480.1 Solyc05g054520.2 Solyc02g093130.1 Solyc09g082150.1 Solyc00g041200.1 Solyc05g025710.1 Solyc11g072410.1 Solyc10g084820.1 SGT1 Solyc08g005020.2 Solyc02g093170.2 Solyc01g100660.2 Solyc07g065040.2
Solyc05g008870.2 Solyc11g008580.1 Solyc11g008800.1 Solyc09g082310.1 Solyc09g059430.2 Solyc04g007640.2 Solyc00g201060.1 Solyc03g112150.1 Solyc03g096640.2 Solyc12g013870.1 Solyc09g091160.1 Solyc03g025180.2 Solyc01g103200.2 Solyc06g083420.1 Solyc00g049220.1 AMT1-1 Solyc02g071120.2 Solyc00g164580.1 Solyc07g020870.1 Solyc09g097850.1 Solyc10g079850.1 Solyc07g040940.2 Solyc11g005130.1 Solyc04g078630.2 Solyc04g077870.2
Solyc12g005050.1 Solyc10g019260.1 Solyc03g119930.1 Solyc07g047720.2 Solyc04g054180.2 Solyc08g006660.1 Solyc05g054070.2 Solyc08g075950.1 Solyc07g055910.2 CYP734A8 Solyc11g006700.1 Solyc10g055580.1 Solyc03g110910.2 Solyc12g098630.1 Solyc01g008280.2 Solyc05g023610.1 Solyc11g056640.1 Solyc12g096480.1 Solyc02g083410.2 Solyc07g049560.2 Solyc09g091400.2 Solyc01g103160.2 Solyc02g090500.2 Solyc07g053700.2 Solyc01g100310.2
Solyc11g039830.1 Solyc01g100650.2 Solyc04g079850.1 Solyc12g096560.1 Solyc08g067190.2 Solyc03g119360.2 Solyc07g019670.2 Solyc08g065950.1 Solyc02g037500.1 Solyc11g010510.1 Solyc03g111150.2 Solyc04g077130.1 Solyc04g071860.2 Solyc02g063350.1 Solyc10g012090.1 Solyc05g012480.2 Solyc06g076650.2 Solyc04g049240.1 Solyc03g082620.2 Solyc03g063080.1 Solyc11g011480.1 Solyc11g006760.1 Solyc09g009140.2 Solyc08g065230.1 Solyc10g084640.1
Solyc07g063190.2 Solyc04g076940.2 Solyc03g115490.1 Solyc04g082940.2 Solyc06g074610.1 Solyc10g079970.1 Solyc06g007700.2 Solyc11g056400.1 PDH H2B-3 Solyc12g068070.1 Solyc05g045860.1 Solyc11g022470.1 Solyc09g089870.2 Solyc01g095890.2 Solyc12g017690.1 Solyc02g089070.2 Solyc12g096120.1 Solyc03g083210.2 Solyc09g059310.2 Solyc05g055110.2 Solyc09g075780.1 Solyc10g048060.1 Solyc10g055350.1 Solyc01g017510.1
Solyc03g114310.2 Solyc11g007770.1 Solyc12g056830.1 Solyc02g092430.1 Solyc04g050900.1 Solyc07g065500.1 Solyc05g005590.2 IAA9 Solyc08g045880.1 Solyc05g007030.2 ABCG43 Solyc09g075060.2 TOC75-III Solyc08g005060.2 Solyc05g013880.1 Solyc02g082690.2 Solyc12g005570.1 Solyc05g045910.1 Solyc03g007590.2 Solyc10g076930.1 Solyc01g006980.2 Solyc10g005280.1 Solyc11g056390.1 Solyc01g007700.2 Solyc02g087710.2
Solyc10g081040.1 Solyc11g011010.1 GH3-4 Solyc11g068550.1 Solyc08g079550.1 Solyc00g007180.1 Solyc01g091940.2 Solyc10g083920.1 Solyc11g066780.1 Solyc02g083940.2 Solyc02g082740.1 Solyc10g074470.1 Solyc12g056340.1 Solyc02g093950.2 Solyc11g017390.1 Solyc04g080640.1 Solyc06g008210.2 Solyc05g010590.2 Solyc02g038690.1 Solyc09g010650.1 Solyc06g036220.1 Solyc03g005310.2 Solyc01g068020.2 Solyc11g056300.1 Solyc08g067050.2
Solyc05g045730.1 Solyc04g080860.1 Solyc06g071030.2
